EMBL GEMs Niastella vici DJ57: NAD Metabolism
Organism: Niastella vici DJ57
6 reactions and 4 genes.
The model file names no subsystems; reactions are grouped by the subsystem or pathway that their identifiers have in BiGG, VMH, KEGG or MetaCyc, so a group may be only a fragment of its pathway.

reaction | equation | compartment | EC | gene rule | PMID
Nicotinate-mononucleotide adenylyltransferase | ATP + Deamino-NAD+ + L-Glutamine + H2O => AMP + L-Glutamate + H+ + NAD+ + Diphosphate | cytosol | 6.3.5.1 | WP_081146741.1 | -
Nicotinate D-ribonucleotide synthase (ATP) | ATP + Nicotinate D-ribonucleoside => ADP + H+ + Nicotinate D-ribonucleotide | cytosol | 2.7.1.173 | WP_081146017.1 | -
Nicotinamide ribonucleotide phosphohydrolase | H2O + NMN => Phosphate + N Ribosylnicotinamide C11H15N2O5 | cytosol | 3.1.3.5 | WP_081146017.1 | -
Purine nucleoside phosphorylase | Phosphate + N Ribosylnicotinamide C11H15N2O5 <=> H+ + Nicotinamide + Alpha-D-Ribose 1-phosphate | cytosol | 2.4.2.1 | WP_081149490.1 | -
NMN synthetase | H+ + Nicotinamide + 5-Phospho-alpha-D-ribose 1-diphosphate => NMN + Diphosphate | cytosol | 2.4.2.12 | WP_081145804.1 | -
Nucleotide phosphatase | H+ + Nicotinate + Alpha-D-Ribose 1-phosphate => Phosphate + Nicotinate D-ribonucleoside | cytosol | 2.4.2.1 | WP_081149490.1 | -

Genes: WP_081146741.1, WP_081146017.1, WP_081145804.1, WP_081149490.1